A KEGG organism pathway
Organism: Prionailurus viverrinus (fishing cat) (Eukaryotes > Animals > Mammals > Carnivora)
Derived from the reference map by orthology, which does not show that the pathway is active here.

[Reaction sequence 1]
(1) L-Lysine => N6-(L-1,3-Dicarboxypropyl)-L-lysine. N6-(L-1,3-Dicarboxypropyl)-L-lysine + NADP+ + H2O <=> L-Lysine + 2-Oxoglutarate + NADPH + H+ (R00716, EC 1.5.1.8). Catalysed by alpha-aminoadipic semialdehyde synthase: AASS (125160638).
(2) N6-(L-1,3-Dicarboxypropyl)-L-lysine <=> L-2-Aminoadipate 6-semialdehyde. N6-(L-1,3-Dicarboxypropyl)-L-lysine + NAD+ + H2O <=> L-Glutamate + L-2-Aminoadipate 6-semialdehyde + NADH + H+ (R02313, EC 1.5.1.9). Catalysed by alpha-aminoadipic semialdehyde synthase: AASS.
(3) L-2-Aminoadipate 6-semialdehyde => L-2-Aminoadipate. L-2-Aminoadipate 6-semialdehyde + NAD+ + H2O <=> L-2-Aminoadipate + NADH + H+ (R03102, EC 1.2.1.31). Catalysed by aldehyde dehydrogenase family 7 member A1: ALDH7A1 (125171631). Alternatively: L-2-Aminoadipate 6-semialdehyde + NADP+ + H2O <=> L-2-Aminoadipate + NADPH + H+ (R03103, EC 1.2.1.31). Catalysed by aldehyde dehydrogenase family 7 member A1: ALDH7A1.
(4) L-2-Aminoadipate <=> 2-Oxoadipate. L-2-Aminoadipate + 2-Oxoglutarate <=> 2-Oxoadipate + L-Glutamate (R01939, EC 2.6.1.39). Catalysed by kynurenine/2-aminoadipate aminotransferase: AADAT (125163383).
(5) 2-Oxoadipate + Enzyme N6-(lipoyl)lysine => [Dihydrolipoyllysine-residue succinyltransferase] S-glutaryldihydrolipoyllysine. 2-Oxoadipate + Enzyme N6-(lipoyl)lysine <=> [Dihydrolipoyllysine-residue succinyltransferase] S-glutaryldihydrolipoyllysine + CO2 (R01940, EC 1.2.4.-). Catalysed by 2-oxoadipate dehydrogenase E1 component: DHTKD1 (125171005). Alternatively: 2-Oxoadipate + Thiamin diphosphate <=> 4-Carboxy-1-hydroxybutyryl-ThPP + CO2 (R13166, EC 1.2.4.-). Catalysed by 2-oxoadipate dehydrogenase E1 component: DHTKD1. Then: 4-Carboxy-1-hydroxybutyryl-ThPP + Enzyme N6-(lipoyl)lysine <=> [Dihydrolipoyllysine-residue succinyltransferase] S-glutaryldihydrolipoyllysine + Thiamin diphosphate (R13167, EC 1.2.4.-). Catalysed by 2-oxoadipate dehydrogenase E1 component: DHTKD1.
(6) [Dihydrolipoyllysine-residue succinyltransferase] S-glutaryldihydrolipoyllysine => Glutaryl-CoA. Glutaryl-CoA + Enzyme N6-(dihydrolipoyl)lysine <=> CoA + [Dihydrolipoyllysine-residue succinyltransferase] S-glutaryldihydrolipoyllysine (R02571, EC 2.3.1.61). Catalysed by 2-oxoglutarate dehydrogenase E2 component (dihydrolipoamide succinyltransferase): DLST (125168716).
- Alternative to steps 5-6: 2-Oxoadipate => Glutaryl-CoA. 2-Oxoadipate + CoA + NAD+ <=> Glutaryl-CoA + CO2 + NADH + H+ (R01933, EC 1.2.1.-). Catalysed by dihydrolipoyl dehydrogenase: DLD (125160968); 2-oxoglutarate dehydrogenase E2 component (dihydrolipoamide succinyltransferase): DLST; 2-oxoadipate dehydrogenase E1 component: DHTKD1.
(7) New starting compound: Enzyme N6-(dihydrolipoyl)lysine => Enzyme N6-(lipoyl)lysine. Enzyme N6-(dihydrolipoyl)lysine + NAD+ <=> Enzyme N6-(lipoyl)lysine + NADH + H+ (R07618, EC 1.8.1.4). Catalysed by dihydrolipoyl dehydrogenase: DLD.
(8) From the product of step 6: Glutaryl-CoA => Crotonoyl-CoA. Glutaryl-CoA + Electron-transferring flavoprotein <=> Crotonoyl-CoA + Reduced electron-transferring flavoprotein + CO2 (R02488, EC 1.3.8.6). Catalysed by glutaryl-CoA dehydrogenase: GCDH (125152753).
(9) Crotonoyl-CoA => (S)-3-Hydroxybutanoyl-CoA. (S)-3-Hydroxybutanoyl-CoA <=> Crotonoyl-CoA + H2O (R03026, EC 4.2.1.17). Catalysed by enoyl-CoA hydratase: ECHS1 (125147880); enoyl-CoA hydratase / 3-hydroxyacyl-CoA dehydrogenase / 3,2-trans-enoyl-CoA isomerase: EHHADH (125175562); enoyl-CoA hydratase / long-chain 3-hydroxyacyl-CoA dehydrogenase: HADHA (125161693).
(10) (S)-3-Hydroxybutanoyl-CoA <=> Acetoacetyl-CoA. (S)-3-Hydroxybutanoyl-CoA + NAD+ <=> Acetoacetyl-CoA + NADH + H+ (R01975, EC 1.1.1.35). Catalysed by 3-hydroxyacyl-CoA dehydrogenase: HADH (125164268); enoyl-CoA hydratase / 3-hydroxyacyl-CoA dehydrogenase / 3,2-trans-enoyl-CoA isomerase: EHHADH.

[Further reactions]
- Acetoacetyl-CoA => Acetyl-CoA. 2 Acetyl-CoA <=> CoA + Acetoacetyl-CoA (R00238, EC 2.3.1.9). Catalysed by acetyl-CoA C-acetyltransferase: ACAT2 (125165259), ACAT1 (125176026).
- L-Pipecolate => (S)-2,3,4,5-Tetrahydropyridine-2-carboxylate. L-Pipecolate + Oxygen <=> (S)-2,3,4,5-Tetrahydropyridine-2-carboxylate + Hydrogen peroxide (R02204, EC 1.5.3.7). Catalysed by sarcosine oxidase / L-pipecolate oxidase: PIPOX (125151752).
- Protein lysine => Procollagen 5-hydroxy-L-lysine. Protein lysine + 2-Oxoglutarate + Oxygen <=> Procollagen 5-hydroxy-L-lysine + Succinate + CO2 (R03376, EC 1.14.11.4). Catalysed by procollagen-lysine,2-oxoglutarate 5-dioxygenase 1: PLOD1 (125173618); procollagen-lysine,2-oxoglutarate 5-dioxygenase 2: PLOD2 (125175422); lysyl hydroxylase/galactosyltransferase/glucosyltransferase: PLOD3 (125154551).
- Procollagen 5-hydroxy-L-lysine => 5-(D-Galactosyloxy)-L-lysine-procollagen. UDP-alpha-D-galactose + Procollagen 5-hydroxy-L-lysine <=> UDP + 5-(D-Galactosyloxy)-L-lysine-procollagen (R03380, EC 2.4.1.50). Catalysed by collagen beta-1,O-galactosyltransferase: COLGALT2 (125155170), COLGALT1 (125157142); lysyl hydroxylase/galactosyltransferase/glucosyltransferase: PLOD3.
- L-Hydroxylysine => 5-Phosphooxy-L-lysine. GTP + L-Hydroxylysine <=> GDP + 5-Phosphooxy-L-lysine (R03378, EC 2.7.1.81). Catalysed by hydroxylysine kinase: HYKK (125158991).
- 5-Phosphooxy-L-lysine => L-2-Aminoadipate 6-semialdehyde. 5-Phosphooxy-L-lysine + H2O <=> L-2-Aminoadipate 6-semialdehyde + Ammonia + Orthophosphate (R10270, EC 4.2.3.134). Catalysed by 5-phosphonooxy-L-lysine phospho-lyase: PHYKPL (125160521).
- Protein lysine => Protein N6-methyl-L-lysine. Protein lysine + S-Adenosyl-L-methionine <=> Protein N6-methyl-L-lysine + S-Adenosyl-L-homocysteine (R03875, EC 2.1.1.354, 2.1.1.355, 2.1.1.356, 2.1.1.357, 2.1.1.359, 2.1.1.360, 2.1.1.361, 2.1.1.364, 2.1.1.367, 2.1.1.370, 2.1.1.371, 2.1.1.60). Catalysed by [histone H3]-lysine9 N-methyltransferase (ecotropic virus integration site 1 protein): MECOM (125174966); [histone H3]-lysine4 N-trimethyltransferase ASH1L: ASH1L (125155107); [histone H3]-lysine4 N-trimethyltransferase MLL1: KMT2A (125176515); [histone H3]-lysine4 N-trimethyltransferase MLL2: KMT2D (125169640); [histone H3]-lysine4 N-trimethyltransferase MLL3: KMT2C (125160093); [histone H3]-lysine4 N-trimethyltransferase MLL5: KMT2E (125147999); [histone H3]-lysine9 N-trimethyltransferase SUV39H: SUV39H1 (125157596), SUV39H2 (125170198); [histone H3]-lysine9 N-trimethyltransferase EHMT: EHMT1 (125150998), EHMT2 (125166100); [histone H3]-lysine4 N-trimethyltransferase SETD1: SETD1B (125149038), SETD1A (125154172); [histone H3]-lysine36 N-trimethyltransferase: SETD2 (125154219); [histone H3]-lysine36 N-dimethyltransferase NSD2: NSD2 (125159174); [histone H3]-lysine4 N-dimethyltransferase / [histone H3]-lysine27 N-dimethyltransferase: NSD3 (125163477); [histone H3]-lysine4/36 N-trimethyltransferase SMYD: SMYD3 (125155719), SMYD2 (125155767), SMYD1 (125162544); [histone H3]-lysine79 N-trimethyltransferase: DOT1L (125160765); [histone H4]-lysine20 N-methyltransferase SETD8: KMT5A (125149201); [histone H3]-lysine27 N-trimethyltransferase EZH2: EZH2 (125157254); [histone H3]-lysine4 N-methyltransferase: SETD7 (125163461); [histone H3]-lysine9 N-trimethyltransferase PRDM2: PRDM2 (125171850); [histone H3]-lysine36 N-dimethyltransferase SETMAR: 125160984; [histone H3]-lysine4 N-trimethyltransferase MLL4: KMT2B (125153519); [histone H3]-lysine36 N-dimethyltransferase NSD1: NSD1 (125165477); [histone H3]-lysine27 N-trimethyltransferase EZH1: EZH1 (125158457); [histone H3]-lysine9 N-trimethyltransferase SETDB2: SETDB2 (125169624); calmodulin-lysine N-methyltransferase: CAMKMT (125161596); [histone H4]-lysine20 N-methyltransferase PRDM6: PRDM6 (125174873); [histone H3]-lysine4 N-trimethyltransferase PRDM7/9: PRDM7 (125158860); [histone H3]-lysine9 N-methyltransferase: PRDM16 (125172224).
- Protein N6-methyl-L-lysine => Protein N6,N6-dimethyl-L-lysine. S-Adenosyl-L-methionine + Protein N6-methyl-L-lysine <=> S-Adenosyl-L-homocysteine + Protein N6,N6-dimethyl-L-lysine (R04866, EC 2.1.1.354, 2.1.1.355, 2.1.1.356, 2.1.1.357, 2.1.1.359, 2.1.1.360, 2.1.1.362, 2.1.1.370, 2.1.1.371, 2.1.1.60). Catalysed by [histone H3]-lysine4 N-trimethyltransferase ASH1L: ASH1L; [histone H3]-lysine4 N-trimethyltransferase MLL1: KMT2A; [histone H3]-lysine4 N-trimethyltransferase MLL2: KMT2D; [histone H3]-lysine4 N-trimethyltransferase MLL3: KMT2C; [histone H3]-lysine4 N-trimethyltransferase MLL5: KMT2E; [histone H3]-lysine9 N-trimethyltransferase SUV39H: SUV39H1, SUV39H2; [histone H3]-lysine9 N-trimethyltransferase EHMT: EHMT1, EHMT2; [histone H3]-lysine4 N-trimethyltransferase SETD1: SETD1B, SETD1A; [histone H3]-lysine36 N-trimethyltransferase: SETD2; [histone H3]-lysine36 N-dimethyltransferase NSD2: NSD2; [histone H3]-lysine4 N-dimethyltransferase / [histone H3]-lysine27 N-dimethyltransferase: NSD3; [histone H3]-lysine4/36 N-trimethyltransferase SMYD: SMYD3, SMYD2, SMYD1; [histone H3]-lysine79 N-trimethyltransferase: DOT1L; [histone H4]-N-methyl-L-lysine20 N-methyltransferase: KMT5C (125153233), KMT5B (125176158); [histone H3]-lysine27 N-trimethyltransferase EZH2: EZH2; [histone H3]-lysine9 N-trimethyltransferase PRDM2: PRDM2; [histone H3]-lysine36 N-dimethyltransferase SETMAR: 125160984; [histone H3]-lysine4 N-trimethyltransferase MLL4: KMT2B; [histone H3]-lysine36 N-dimethyltransferase NSD1: NSD1; [histone H3]-lysine27 N-trimethyltransferase EZH1: EZH1; [histone H3]-lysine9 N-trimethyltransferase SETDB2: SETDB2; calmodulin-lysine N-methyltransferase: CAMKMT; [histone H3]-lysine4 N-trimethyltransferase PRDM7/9: PRDM7.
- Protein N6,N6-dimethyl-L-lysine => Protein N6,N6,N6-trimethyl-L-lysine. S-Adenosyl-L-methionine + Protein N6,N6-dimethyl-L-lysine <=> S-Adenosyl-L-homocysteine + Protein N6,N6,N6-trimethyl-L-lysine (R04867, EC 2.1.1.354, 2.1.1.355, 2.1.1.356, 2.1.1.359, 2.1.1.360, 2.1.1.366, 2.1.1.60). Catalysed by [histone H3]-lysine4 N-trimethyltransferase ASH1L: ASH1L; [histone H3]-lysine4 N-trimethyltransferase MLL1: KMT2A; [histone H3]-lysine4 N-trimethyltransferase MLL2: KMT2D; [histone H3]-lysine4 N-trimethyltransferase MLL3: KMT2C; [histone H3]-lysine4 N-trimethyltransferase MLL5: KMT2E; [histone H3]-lysine9 N-trimethyltransferase SUV39H: SUV39H1, SUV39H2; [histone H3]-lysine9 N-trimethyltransferase EHMT: EHMT1, EHMT2; [histone H3]-N6,N6-dimethyl-lysine9 N-methyltransferase: SETDB1 (125159475); [histone H3]-lysine4 N-trimethyltransferase SETD1: SETD1B, SETD1A; [histone H3]-lysine36 N-trimethyltransferase: SETD2; [histone H3]-lysine36 N-dimethyltransferase NSD2: NSD2; [histone H3]-lysine4 N-dimethyltransferase / [histone H3]-lysine27 N-dimethyltransferase: NSD3; [histone H3]-lysine4/36 N-trimethyltransferase SMYD: SMYD3, SMYD2, SMYD1; [histone H3]-lysine79 N-trimethyltransferase: DOT1L; [histone H3]-lysine27 N-trimethyltransferase EZH2: EZH2; [histone H3]-lysine9 N-trimethyltransferase PRDM2: PRDM2; [histone H3]-lysine4 N-trimethyltransferase MLL4: KMT2B; [histone H3]-lysine36 N-dimethyltransferase NSD1: NSD1; [histone H3]-lysine27 N-trimethyltransferase EZH1: EZH1; [histone H3]-lysine9 N-trimethyltransferase SETDB2: SETDB2; calmodulin-lysine N-methyltransferase: CAMKMT; [histone H3]-lysine4 N-trimethyltransferase PRDM7/9: PRDM7.
- N6,N6,N6-Trimethyl-L-lysine => (3S)-3-Hydroxy-N6,N6,N6-trimethyl-L-lysine. N6,N6,N6-Trimethyl-L-lysine + 2-Oxoglutarate + Oxygen <=> (3S)-3-Hydroxy-N6,N6,N6-trimethyl-L-lysine + Succinate + CO2 (R03451, EC 1.14.11.8). Catalysed by trimethyllysine dioxygenase: TMLHE (125159280).
- 4-Trimethylammoniobutanal => 4-Trimethylammoniobutanoate. 4-Trimethylammoniobutanal + NAD+ + H2O <=> 4-Trimethylammoniobutanoate + NADH + H+ (R03283, EC 1.2.1.3, 1.2.1.47). Catalysed by aldehyde dehydrogenase (NAD+): ALDH2 (125148910), ALDH3A2 (125151430), ALDH16A1 (125152991); aldehyde dehydrogenase family 9 member A1: ALDH9A1 (125155854); aldehyde dehydrogenase family 7 member A1: ALDH7A1.
- 4-Trimethylammoniobutanoate => Carnitine. 4-Trimethylammoniobutanoate + 2-Oxoglutarate + Oxygen <=> Carnitine + Succinate + CO2 (R02397, EC 1.14.11.1). Catalysed by gamma-butyrobetaine dioxygenase: BBOX1 (125176822).

This pathway is Lysine degradation - Prionailurus viverrinus (fishing cat).
KEGG pathway pviv00310
Class: Metabolism > Amino acid metabolism

[Modules complete in this genome]
- Lysine degradation, lysine => saccharopine => acetoacetyl-CoA (M00032)
